A KEGG organism pathway
Organism: Drechmeria coniospora (Eukaryotes > Fungi > Ascomycetes > Sordariomycetes)
Projected from a reference pathway through KEGG orthologs, so not all of it need apply to this organism.

Reaction sequence 1:
1. Phosphatidylethanolamine => Phosphatidyl-N-methylethanolamine. S-Adenosyl-L-methionine + Phosphatidylethanolamine <=> S-Adenosyl-L-homocysteine + Phosphatidyl-N-methylethanolamine (R02056, EC 2.1.1.17). Catalysed by phosphatidylethanolamine/phosphatidyl-N-methylethanolamine N-methyltransferase: DCS_06914 (63719557); phosphatidylethanolamine N-methyltransferase: DCS_00500 (63713143).
2. Phosphatidyl-N-methylethanolamine => Phosphatidyl-N-dimethylethanolamine. S-Adenosyl-L-methionine + Phosphatidyl-N-methylethanolamine <=> S-Adenosyl-L-homocysteine + Phosphatidyl-N-dimethylethanolamine (R03424, EC 2.1.1.71). Catalysed by phosphatidylethanolamine/phosphatidyl-N-methylethanolamine N-methyltransferase: DCS_06914.
3. Phosphatidyl-N-dimethylethanolamine => Phosphatidylcholine. S-Adenosyl-L-methionine + Phosphatidyl-N-dimethylethanolamine <=> S-Adenosyl-L-homocysteine + Phosphatidylcholine (R01320, EC 2.1.1.71). Catalysed by phosphatidylethanolamine/phosphatidyl-N-methylethanolamine N-methyltransferase: DCS_06914.

Reaction sequence 2:
1. Ethanolamine => Ethanolamine phosphate. ATP + Ethanolamine <=> ADP + Ethanolamine phosphate (R01468, EC 2.7.1.82). Catalysed by ethanolamine kinase: DCS_07943 (63720586).
2. Ethanolamine phosphate => CDP-ethanolamine. CTP + Ethanolamine phosphate <=> Diphosphate + CDP-ethanolamine (R02038, EC 2.7.7.14). Catalysed by ethanolamine-phosphate cytidylyltransferase: DCS_05919 (63718562).
3. CDP-ethanolamine => Phosphatidylethanolamine. CDP-ethanolamine + 1,2-Diacyl-sn-glycerol <=> CMP + Phosphatidylethanolamine (R02057, EC 2.7.8.1). Catalysed by ethanolaminephosphotransferase: DCS_01038 (63713681), DCS_04602 (63717245).

Reaction sequence 3:
1. Phosphatidate => CDP-diacylglycerol. CTP + Phosphatidate <=> Diphosphate + CDP-diacylglycerol (R01799, EC 2.7.7.41). Catalysed by phosphatidate cytidylyltransferase: DCS_02957 (63715600).
2. CDP-diacylglycerol => Phosphatidylserine. CDP-diacylglycerol + L-Serine <=> CMP + Phosphatidylserine (R01800, EC 2.7.8.8). Catalysed by CDP-diacylglycerol---serine O-phosphatidyltransferase: DCS_08029 (63720672).
3. Phosphatidylserine => Phosphatidylethanolamine. Phosphatidylserine <=> Phosphatidylethanolamine + CO2 (R02055, EC 4.1.1.65). Catalysed by phosphatidylserine decarboxylase: DCS_00065 (63712708), DCS_00863 (63713506), DCS_03922 (63716565), DCS_04091 (63716734).

Reaction sequence 4 (genes listed for only part of it):
1. Choline => Choline phosphate. ATP + Choline <=> ADP + Choline phosphate (R01021, EC 2.7.1.32). Catalysed by choline kinase: DCS_05033 (63717676).
2. Choline phosphate => CDP-choline. CTP + Choline phosphate <=> Diphosphate + CDP-choline (R01890, EC 2.7.7.15). Catalysed by choline-phosphate cytidylyltransferase: DCS_03921 (63716564).
3. CDP-choline => Phosphatidylcholine. Reaction R01321. No gene is listed for this step.

Further reactions:
- Phosphatidylcholine => Phosphatidate. Phosphatidylcholine + H2O <=> Phosphatidate + Choline (R01310, EC 3.1.4.4). Catalysed by phospholipase D1/2: DCS_00758 (63713401), DCS_05365 (63718008).
- Phosphatidate => 1,2-Diacyl-sn-glycerol. Phosphatidate + H2O <=> 1,2-Diacyl-sn-glycerol + Orthophosphate (R02239, EC 3.1.3.4). Catalysed by phosphatidate phosphatase LPIN: DCS_06651 (63719294); diacylglycerol diphosphate phosphatase / phosphatidate phosphatase: DCS_02282 (63714925), DCS_04121 (63716764).
- 1,2-Diacyl-sn-glycerol => Diacylglycerylhomoserine. 1,2-Diacyl-sn-glycerol + S-Adenosyl-L-methionine <=> Diacylglycerylhomoserine + 5'-Methylthioadenosine (R09072). Catalysed by betaine lipid synthase: DCS_03757 (63716400).
- Diacylglycerylhomoserine => Diacylglyceryl-N,N,N-trimethylhomoserine. Diacylglycerylhomoserine + 3 S-Adenosyl-L-methionine <=> Diacylglyceryl-N,N,N-trimethylhomoserine + 3 S-Adenosyl-L-homocysteine (R09073). Catalysed by betaine lipid synthase: DCS_03757.
- 1,2-Diacyl-sn-glycerol => Phosphatidate. CTP + 1,2-Diacyl-sn-glycerol <=> CDP + Phosphatidate (R09944, EC 2.7.1.174). Catalysed by diacylglycerol kinase (CTP): DCS_07282 (63719925).
- Phosphatidylcholine => Choline phosphate + 1,2-Diacyl-sn-glycerol. Phosphatidylcholine + H2O <=> 1,2-Diacyl-sn-glycerol + Choline phosphate (R01312, EC 3.1.4.3). Catalysed by phospholipase C: DCS_03267 (63715910).
- Phosphatidylcholine => 1-Acyl-sn-glycero-3-phosphocholine. Phosphatidylcholine + H2O <=> 1-Acyl-sn-glycero-3-phosphocholine + Fatty acid (R01315, EC 3.1.1.4). Catalysed by TAG lipase / steryl ester hydrolase / phospholipase A2 / LPA acyltransferase: DCS_04663 (63717306); cytosolic phospholipase A2: DCS_00764 (63713407).
- 1-Acyl-sn-glycero-3-phosphocholine => Phosphatidylcholine. Acyl-CoA + 1-Acyl-sn-glycero-3-phosphocholine <=> CoA + Phosphatidylcholine (R01318, EC 2.3.1.23). Catalysed by lysophospholipid acyltransferase: DCS_07833 (63720476).
- 1-Acyl-sn-glycero-3-phosphocholine => sn-Glycero-3-phosphocholine. 1-Acyl-sn-glycero-3-phosphocholine + H2O <=> sn-Glycero-3-phosphocholine + Fatty acid (R02746, EC 3.1.1.5). Catalysed by lysophospholipid hydrolase: DCS_00723 (63713366).
- sn-Glycero-3-phosphocholine => sn-Glycerol 3-phosphate + Choline. sn-Glycero-3-phosphocholine + H2O <=> Choline + sn-Glycerol 3-phosphate (R01030, EC 3.1.4.46). Catalysed by glycerophosphoryl diester phosphodiesterase: DCS_06352 (63718995); glycerophosphodiester phosphodiesterase: DCS_02379 (63715022).
- sn-Glycerol 3-phosphate <=> Glycerone phosphate. sn-Glycerol 3-phosphate + NAD+ <=> Glycerone phosphate + NADH + H+ (R00842, EC 1.1.1.8). Catalysed by glycerol-3-phosphate dehydrogenase (NAD+): DCS_00175 (63712818).
- Acylglycerone phosphate => 1-Acyl-sn-glycerol 3-phosphate. 1-Acyl-sn-glycerol 3-phosphate + NADP+ <=> Acylglycerone phosphate + NADPH + H+ (R02756, EC 1.1.1.101). Catalysed by 1-acylglycerone phosphate reductase: DCS_02210 (63714853).
- 1-Acyl-sn-glycerol 3-phosphate => Phosphatidate. Phosphatidate + CoA <=> 1-Acyl-sn-glycerol 3-phosphate + Acyl-CoA (R02241, EC 2.3.1.51). Catalysed by lysophosphatidate acyltransferase: DCS_01355 (63713998); lysophospholipid acyltransferase: DCS_07833; TAG lipase / steryl ester hydrolase / phospholipase A2 / LPA acyltransferase: DCS_04663; 1-acylglycerol-3-phosphate O-acyltransferase: DCS_04149 (63716792).
- sn-Glycerol 3-phosphate <=> Glycerone phosphate. sn-Glycerol 3-phosphate + FAD <=> Glycerone phosphate + FADH2 (R00848, EC 1.1.5.3). Catalysed by glycerol-3-phosphate dehydrogenase: DCS_01689 (63714332), DCS_06165 (63718808).
- sn-Glycerol 3-phosphate => 1-Acyl-sn-glycerol 3-phosphate. sn-Glycerol 3-phosphate + Acyl-CoA <=> 1-Acyl-sn-glycerol 3-phosphate + CoA (R00851, EC 2.3.1.15). Catalysed by glycerol-3-phosphate O-acyltransferase / dihydroxyacetone phosphate acyltransferase: DCS_06954 (63719597).
- 2-Acyl-sn-glycero-3-phosphocholine => sn-Glycero-3-phosphocholine. 2-Acyl-sn-glycero-3-phosphocholine + H2O <=> sn-Glycero-3-phosphocholine + Fatty acid (R02747, EC 3.1.1.5). Catalysed by lysophospholipid hydrolase: DCS_00723.
- Phosphatidylethanolamine => Phosphatidate. Phosphatidylethanolamine + H2O <=> Ethanolamine + Phosphatidate (R02051, EC 3.1.4.4). Catalysed by phospholipase D1/2: DCS_00758, DCS_05365.
- Phosphatidylethanolamine => Ethanolamine phosphate + 1,2-Diacyl-sn-glycerol. Phosphatidylethanolamine + H2O <=> 1,2-Diacyl-sn-glycerol + Ethanolamine phosphate (R02052, EC 3.1.4.3). Catalysed by phospholipase C: DCS_03267.
- Phosphatidylethanolamine => 1-Acyl-sn-glycero-3-phosphoethanolamine. Phosphatidylethanolamine + H2O <=> 1-Acyl-sn-glycero-3-phosphoethanolamine + Fatty acid (R02053, EC 3.1.1.4). Catalysed by TAG lipase / steryl ester hydrolase / phospholipase A2 / LPA acyltransferase: DCS_04663; cytosolic phospholipase A2: DCS_00764.
- 1-Acyl-sn-glycero-3-phosphoethanolamine => sn-Glycero-3-phosphoethanolamine. 1-Acyl-sn-glycero-3-phosphoethanolamine + H2O <=> Fatty acid + sn-Glycero-3-phosphoethanolamine (R03416, EC 3.1.1.5). Catalysed by lysophospholipid hydrolase: DCS_00723.
- sn-Glycero-3-phosphoethanolamine => Ethanolamine + sn-Glycerol 3-phosphate. sn-Glycero-3-phosphoethanolamine + H2O <=> Ethanolamine + sn-Glycerol 3-phosphate (R01470, EC 3.1.4.46). Catalysed by glycerophosphoryl diester phosphodiesterase: DCS_06352; glycerophosphodiester phosphodiesterase: DCS_02379.
- 1-Acyl-sn-glycero-3-phosphoethanolamine => Phosphatidylethanolamine. Phosphatidylethanolamine + CoA <=> 1-Acyl-sn-glycero-3-phosphoethanolamine + Acyl-CoA (R04480, EC 2.3.1.23). Catalysed by lysophospholipid acyltransferase: DCS_07833.
- 2-Acyl-sn-glycero-3-phosphoethanolamine => sn-Glycero-3-phosphoethanolamine. 2-Acyl-sn-glycero-3-phosphoethanolamine + H2O <=> Fatty acid + sn-Glycero-3-phosphoethanolamine (R03417, EC 3.1.1.5). Catalysed by lysophospholipid hydrolase: DCS_00723.
- CDP-diacylglycerol => Phosphatidylglycerophosphate. CDP-diacylglycerol + sn-Glycerol 3-phosphate <=> CMP + Phosphatidylglycerophosphate (R01801, EC 2.7.8.5). Catalysed by CDP-diacylglycerol---glycerol-3-phosphate 3-phosphatidyltransferase: DCS_02004 (63714647).
- Phosphatidylglycerophosphate => Phosphatidylglycerol. Phosphatidylglycerophosphate + H2O <=> Phosphatidylglycerol + Orthophosphate (R02029, EC 3.1.3.27). Catalysed by phosphatidylglycerophosphatase: DCS_02717 (63715360).
- Phosphatidylglycerol => 1,2-Diacyl-sn-glycerol + 1,2-Diacyl-sn-glycerol. Phosphatidylglycerol + H2O <=> 1,2-Diacyl-sn-glycerol + sn-Glycerol 3-phosphate (R02027, EC 3.1.4.3, 3.1.4.-). Catalysed by phospholipase C: DCS_03267; phosphatidylglycerol phospholipase C: DCS_05362 (63718005).
- CDP-diacylglycerol + Phosphatidylglycerol => Cardiolipin. Phosphatidylglycerol + CDP-diacylglycerol <=> Cardiolipin + CMP (R02030, EC 2.7.8.41). Catalysed by cardiolipin synthase (CMP-forming): DCS_03048 (63715691).
- Cardiolipin => Monolysocardiolipin. Cardiolipin + H2O <=> Monolysocardiolipin + Fatty acid (R09038, EC 3.1.1.-). Catalysed by cardiolipin-specific phospholipase: DCS_00496 (63713139).
- Monolysocardiolipin => Cardiolipin. Acyl-CoA + Monolysocardiolipin <=> CoA + Cardiolipin (R09037, EC 2.3.1.-). Catalysed by monolysocardiolipin acyltransferase: DCS_06535 (63719178).
- CDP-diacylglycerol => 1-Phosphatidyl-D-myo-inositol. CDP-diacylglycerol + myo-Inositol <=> CMP + 1-Phosphatidyl-D-myo-inositol (R01802, EC 2.7.8.11). Catalysed by CDP-diacylglycerol--inositol 3-phosphatidyltransferase: DCS_07167 (63719810).
- 1-Acylglycerophosphoinositol => 1-Phosphatidyl-D-myo-inositol. Acyl-CoA + 1-Acylglycerophosphoinositol <=> CoA + 1-Phosphatidyl-D-myo-inositol (R09034, EC 2.3.1.-). Catalysed by lysophospholipid acyltransferase: DCS_07833.
- 1-Acyl-sn-glycero-3-phosphoserine => Phosphatidylserine. Acyl-CoA + 1-Acyl-sn-glycero-3-phosphoserine <=> CoA + Phosphatidylserine (R09035, EC 2.3.1.-). Catalysed by lysophospholipid acyltransferase: DCS_07833.
- 1-Acyl-sn-glycero-3-phosphoglycerol => Phosphatidylglycerol. Acyl-CoA + 1-Acyl-sn-glycero-3-phosphoglycerol <=> CoA + Phosphatidylglycerol (R09036, EC 2.3.1.-). Catalysed by lysophospholipid acyltransferase: DCS_07833.

Other genes on the map:
- DCS_04156 (63716799): (RefSeq) hypothetical protein [K13333; EC 3.1.1.5]
- DCS_05648 (63718291): (RefSeq) lysophospholipase Plb1 [K13333; EC 3.1.1.5]
- DCS_04172 (63716815): (RefSeq) phosphorylcholine phosphatase [K21830; EC 3.1.3.75]
- DCS_04408 (63717051): (RefSeq) phosphorylcholine phosphatase [K21830; EC 3.1.3.75]

This pathway is Glycerophospholipid metabolism - Drechmeria coniospora.
KEGG pathway dcon00564
Class: Metabolism > Lipid metabolism

Modules complete in this genome:
- Phosphatidylcholine (PC) biosynthesis, PE => PC (M00091)
- Phosphatidylethanolamine (PE) biosynthesis, ethanolamine => PE (M00092)
- Phosphatidylethanolamine (PE) biosynthesis, PA => PS => PE (M00093)
